PYCR2
Organism: Homo sapiens
Evidence: text mining, prediction, high-throughput screens or automatic expansion of pathway diagrams; not curated as such by hand
Identifier: Q96C36
Protein name: Pyrroline-5-carboxylate reductase 2

Text-mined or predicted regulation:
- Transcription factors without a cited paper, each regulates transcription of PYCR2: E2F4 [ARACNe-GTEx, PAZAR, DoRothEA confidence D]; GATA2, TAL1 [ENCODE-proximal]; HNF4A [PAZAR, DoRothEA confidence D]; TEAD2, TFDP1, ZNF197, ZNF639, ZNF766 [ReMap, DoRothEA confidence D]